Nicotinate and nicotinamide metabolism - Cicer arietinum (chickpea)
KEGG pathway cam00760
Organism: Cicer arietinum (chickpea) (Eukaryotes > Plants > Eudicots > Pea family)
Projected from a reference pathway through KEGG orthologs, so not all of it need apply to this organism.
Class: Metabolism > Metabolism of cofactors and vitamins

[NAD biosynthesis, aspartate => quinolinate => NAD (module M00115, complete in this genome)]
Step 1: L-Aspartate => Iminoaspartate. L-Aspartate + Oxygen <=> Iminoaspartate + Hydrogen peroxide (R00481, EC 1.4.3.16). Catalysed by L-aspartate oxidase: 101500480.
Step 2: Iminoaspartate => Quinolinate. Quinolinate + 2 H2O + Orthophosphate <=> Iminoaspartate + Glycerone phosphate (R04292, EC 2.5.1.72). Catalysed by quinolinate synthase: 101501046.
Step 3: Quinolinate => Nicotinate D-ribonucleotide. Nicotinate D-ribonucleotide + Diphosphate + CO2 <=> Quinolinate + 5-Phospho-alpha-D-ribose 1-diphosphate (R03348, EC 2.4.2.19). Catalysed by nicotinate-nucleotide pyrophosphorylase (carboxylating): 101508454.
Step 4: Nicotinate D-ribonucleotide <=> Deamino-NAD+. ATP + Nicotinate D-ribonucleotide <=> Diphosphate + Deamino-NAD+ (R03005, EC 2.7.7.1, 2.7.7.18). Catalysed by nicotinamide mononucleotide adenylyltransferase: 101514214.
Step 5: Deamino-NAD+ => NAD+. ATP + Deamino-NAD+ + L-Glutamine + H2O <=> AMP + Diphosphate + NAD+ + L-Glutamate (R00257, EC 6.3.5.1). Catalysed by NAD+ synthase (glutamine-hydrolysing): 101513288.

[Further reactions]
  Nicotinate D-ribonucleotide <=> Nicotinate. Nicotinate D-ribonucleotide + Diphosphate + ADP + Orthophosphate <=> Nicotinate + 5-Phospho-alpha-D-ribose 1-diphosphate + ATP + H2O + H+ (R01724, EC 6.3.4.21). Catalysed by nicotinate phosphoribosyltransferase: 101489041, 101500792.
  Nicotinate D-ribonucleotide => Nicotinate D-ribonucleoside. Nicotinate D-ribonucleotide + H2O <=> Nicotinate D-ribonucleoside + Orthophosphate (R03346, EC 3.1.3.5, 3.1.3.-). Catalysed by 5'/3'-nucleotidase: 101488224, 101493738, 101511091; pyrimidine and pyridine-specific 5'-nucleotidase: 101511221.
  Nicotinate D-ribonucleoside => Nicotinate. Nicotinate D-ribonucleoside + H2O <=> Nicotinate + D-Ribose (R10046, EC 3.2.2.3). Catalysed by uridine nucleosidase: 101503167, 101515014.
  Deamino-NAD+ => Nicotinate D-ribonucleotide. Deamino-NAD+ + H2O <=> AMP + Nicotinate D-ribonucleotide (R03004, EC 3.6.1.22, 3.6.1.9). Catalysed by ectonucleotide pyrophosphatase/phosphodiesterase family member 1/3: 101507998, 105852243; NAD+ diphosphatase: 101498115; ADP-ribose/NAD+ diphosphatase: 101490014, 101491381, 101496692, 101496751, 101500662, 140918583.
  NAD+ => Nicotinamide D-ribonucleotide. NAD+ + H2O <=> AMP + Nicotinamide D-ribonucleotide (R00103, EC 3.6.1.22, 3.6.1.9). Catalysed by ectonucleotide pyrophosphatase/phosphodiesterase family member 1/3: 101507998, 105852243; NAD+ diphosphatase: 101498115; ADP-ribose/NAD+ diphosphatase: 101490014, 101491381, 101496692, 101496751, 101500662, 140918583.
  Nicotinamide D-ribonucleotide <=> NAD+. ATP + Nicotinamide D-ribonucleotide <=> Diphosphate + NAD+ (R00137, EC 2.7.7.1, 2.7.7.18). Catalysed by nicotinamide mononucleotide adenylyltransferase: 101514214.
  NAD+ => NADP+. ATP + NAD+ <=> ADP + NADP+ (R00104, EC 2.7.1.23). Catalysed by NAD+ kinase: 101492431, 101501191, 101504091, 101511279.
  NAD+ => Nicotinamide. NAD+ + Histone N6-acetyl-L-lysine + H2O <=> Nicotinamide + Histone-L-lysine + O-Acetyl-ADP-ribose + H+ (R10633, EC 2.3.1.286). Catalysed by NAD-dependent protein deacetylase/lipoamidase sirtuin 4: 101496778; NAD-dependent protein deacetylase sirtuin 6: 101496418.
  NAD+ => Nicotinamide. NAD+ + Protein N6-acetyl-L-lysine + H2O <=> Nicotinamide + Protein lysine + O-Acetyl-ADP-ribose + H+ (R10634, EC 2.3.1.286). Catalysed by NAD-dependent protein deacetylase/lipoamidase sirtuin 4: 101496778; NAD-dependent protein deacetylase sirtuin 6: 101496418.
  Nicotinamide D-ribonucleotide => Nicotinamide-beta-riboside. Nicotinamide D-ribonucleotide + H2O <=> Nicotinamide-beta-riboside + Orthophosphate (R02323, EC 3.1.3.5, 3.1.3.-). Catalysed by 5'/3'-nucleotidase: 101488224, 101493738, 101511091; pyrimidine and pyridine-specific 5'-nucleotidase: 101511221.
  Nicotinamide-beta-riboside => Nicotinamide. Nicotinamide-beta-riboside + H2O <=> Nicotinamide + D-Ribose (R01273, EC 3.2.2.3). Catalysed by uridine nucleosidase: 101503167, 101515014.

[Modules complete in this genome]
  NAD biosynthesis, aspartate => quinolinate => NAD (M00115)
